CDP-diacylglycerol biosynthesis in Rhizoctonia solani

Class: Phospholipid metabolism. Proteins placed by automatic annotation (unreviewed entries).

Sub-pathway: CDP-diacylglycerol from sn-glycerol 3-phosphate
Step 3 of 3: phosphatidate cytidylyltransferase (EC 2.7.7.41). Genes: RSOLAG22IIIB_00217 (A0A0K6FL89)
  a 1,2-diacyl-sn-glycero-3-phosphate + CTP + H(+) = a CDP-1,2-diacyl-sn-glycerol + diphosphate [RHEA:16229]

Not placed at a step:
Other members. Genes: RSOLAG22IIIB_01836 (A0A0K6G992)
